One subsystem of AGORA2 Bacteroides fluxus YIT 12057, a genome-scale metabolic model of Bacteroides fluxus YIT 12057, version 2.01: 6 reactions and 9 genes.

1. 3, 4-Dihydroxyphenylethyleneglycol:NAD+ Oxidoreductase, EC 1.1.1.1
   3,4-Dihydroxymandelaldehyde + H+ + NADH <=> 3,4-Dihydroxyphenylethyleneglycol + NAD+  (cytosol)
   Genes: g.3281.peg.1178

2. Arogenate dehydrogenase (NAD+), EC 1.3.1.43
   L-Arogenate + NAD+ <=> CO2 + NADH + L-tyrosine  (cytosol)
   Genes: 763034.3.2248_24.peg

3. 2-iminoacetate synthase
   S-Adenosyl-L-methionine + NADPH + L-tyrosine <=> 5-Deoxyadenosine + H+ + Iminoglycine + L-methionine + NADP+ + p-Cresol  (cytosol)
   Genes: 763034.3.1968.peg or 763034.3.3273.peg

4. Tyrosine Transaminase, EC 2.6.1.1, 2.6.1.5, 2.6.1.57, 2.6.1.9
   2-Oxoglutarate + L-tyrosine <=> 3-(4-hydroxyphenyl)pyruvate + L-glutamate  (cytosol)
   Genes: 763034.3.2246_16_21.peg or 763034.3.2246_16_21.peg or 763034.3.2657_21.peg or 763034.3.3161_21.peg or 763034.3.748_20.peg

5. prephenate dehydrogenase, EC 1.3.1.12
   NAD+ + Prephenate => 3-(4-hydroxyphenyl)pyruvate + CO2 + NADH  (cytosol)
   Genes: 763034.3.2248_24.peg

6. PrephenateNADP+ oxidoreductase(decarboxylating), EC 1.3.1.13
   NADP+ + Prephenate => 3-(4-hydroxyphenyl)pyruvate + CO2 + NADPH  (cytosol)
   Genes: g.3281.peg.1778

Subsystem: Tyrosine metabolism